Organism: Avicennia marina
Source: MapMan bin assignment (PLAZA 5.0)

Genes assigned to this bin (15):
MSTRG.12130, MSTRG.15919, MSTRG.17135, MSTRG.1721, MSTRG.1722, MSTRG.19838, MSTRG.20698, MSTRG.24228, MSTRG.26133, MSTRG.26353, MSTRG.2736, MSTRG.5287, MSTRG.6766, MSTRG.7661, MSTRG.8572

MapMan bin: Enzyme classification > EC_3 hydrolases > EC_3.1 hydrolase acting on ester bond
Identifier: 50.3.1
Parent bin: Enzyme classification > EC_3 hydrolases
